# Toluene degradation - Acidovorax sacchari
KEGG pathway asah00623
Organism: Acidovorax sacchari (Prokaryotes > Bacteria > Betaproteobacteria > Acidovorax)
Derived from the reference map by orthology, which does not show that the pathway is active here.
Only part of this genome's gene assignments is listed here.
Class: Metabolism > Xenobiotics biodegradation and metabolism

Reactions:
  Benzaldehyde => Benzoate. Benzaldehyde + NAD+ + H2O <=> Benzoate + NADH + H+ (R01419, EC 1.2.1.28). Catalysed by benzaldehyde dehydrogenase (NAD): AVXHC19_20480.
  3-Hydroxybenzaldehyde => 3-Hydroxybenzoate. 3-Hydroxybenzaldehyde + NAD+ + H2O <=> 3-Hydroxybenzoate + NADH + H+ (R07667, EC 1.2.1.28). Catalysed by benzaldehyde dehydrogenase (NAD): AVXHC19_20480.
  4-Hydroxybenzaldehyde => 4-Hydroxybenzoate. 4-Hydroxybenzaldehyde + NAD+ + H2O <=> 4-Hydroxybenzoate + NADH + H+ (R01293, EC 1.2.1.28). Catalysed by benzaldehyde dehydrogenase (NAD): AVXHC19_20480.
